Pantothenate/CoA biosynthesis in Cytophaga hutchinsonii ATCC 33406

Genome GCF_000014145.1 (Bacteroidota); 7 of 13 orthologous groups present.

- PanB, Ketopantoate hydroxymethyltransferase (COG0413; EC 2.1.2.11): CHU_RS15680 (WP_011586568.1, 272 aa)
- PanD, Aspartate 1-decarboxylase (COG0853; EC 4.1.1.11): CHU_RS18620 (WP_011587171.1, 115 aa)
- GadA, Aspartate 1-decarboxylase (COG0076; EC 4.1.1.11): CHU_RS02920 (WP_011583993.1, 484 aa)
- PanC, Pantothenate synthetase (pantoate--beta-alanine ligase, AMP-forming) (COG0414; EC 6.3.2.1): CHU_RS18625 (WP_011587172.1, 283 aa)
- CoaBC, Phosphopantothenoylcysteine synthetase (COG0452; EC 4.1.1.36;EC 6.3.2.5): CHU_RS14655 (WP_011586366.1, 401 aa)
- CoaD, Phosphopantetheine adenylyltransferase (COG0669; EC 2.7.7.3): CHU_RS12985 (WP_011586029.1, 150 aa)
- CoaE, Dephospho-CoA kinase (COG0237; EC 2.7.1.24): CHU_RS11870 (WP_011585810.1, 198 aa)
Not found in this genome: PanE (COG1893), aPPS (COG1701), CoaA (COG1072), PanK (COG5146), PoK (COG1829), CAB4 (COG1019)
